A KEGG organism pathway
Organism: Carbonicoccus niuqiaonis (Prokaryotes > Bacteria > Actinomycetota > Carbonicoccus)
Genes are placed on KEGG's reference pathway by orthology. The organism may not use every step.
Only part of this genome's gene assignments is listed here.

Reactions:
  L-Methionine => S-Adenosyl-L-methionine. Orthophosphate + Diphosphate + S-Adenosyl-L-methionine <=> ATP + L-Methionine + H2O (R00177, EC 2.5.1.6). Catalysed by S-adenosylmethionine synthetase: metK (ACQBAU_09305).

This pathway is Cysteine and methionine metabolism - Carbonicoccus niuqiaonis.
KEGG pathway cnu00270
Class: Metabolism > Amino acid metabolism

Cysteine and methionine are sulfur-containing amino acids. Cysteine is synthesized from serine through different pathways in different organism groups. In bacteria and plants, cysteine is converted from serine (via acetylserine) by transfer of hydrogen sulfide. In animals, methionine-derived homocysteine is used as sulfur source and its condensation product with serine (cystathionine) is converted to cysteine. Cysteine is metabolized to pyruvate in multiple routes. Methionine is an essential amino acid, which animals cannot synthesize. In bacteria and plants, methionine is synthesized from aspartate. S-Adenosylmethionine (SAM), synthesized from methionine and ATP, is a methyl group donor in many important transfer reactions including DNA methylation for regulation of gene expression. SAM may also be used to regenerate methionine in the methionine salvage pathway.
